Pathway: Methane metabolism - Cordyceps militaris
KEGG pathway cmt00680
Organism: Cordyceps militaris (Eukaryotes > Fungi > Ascomycetes > Sordariomycetes)
Derived from the reference map by orthology, which does not show that the pathway is active here.
Class: Metabolism > Energy metabolism

Methane is metabolized principally by methanotrophs and methanogens in the global carbon cycle. Methanotrophs consume methane as the only source of carbon, while methanogens produce methane as a metabolic byproduct. Methylotrophs, which are microorganisms that can obtain energy for growth by oxidizing one-carbon compounds, such as methanol and methane, are situated between methanotrophs and methanogens. Methanogens can obtain energy for growth by converting a limited number of substrates to methane under anaerobic conditions. Three types of methanogenic pathways are known: CO2 to methane, methanol to methane, and acetate to methane. Methanogens use 2-mercaptoethanesulfonate (CoM; coenzyme M) as the terminal methyl carrier in methanogenesis and have four enzymes for CoM biosynthesis. Coenzyme B-Coenzyme M heterodisulfide reductase (Hdr), requiring for the final reaction steps of methanogenic pathway, is divided into two types: cytoplasmic HdrABC in most methanogens and membrane-bound HdrED in Methanosarcina species. In methanotrophs and methyltrophs methane is oxidized to form formaldehyde, which is at the diverging point for further oxidation to CO2 for energy source and assimilation for biosynthesis. There are three pathways that convert formaldehyde to C2 or C3 compounds: serine pathway, ribulose monophosphate pathway, and xylulose monophosphate pathway. The first two pathways are found in prokaryotes and the third is found in yeast. As a special case of methylotrophs, various amines can be used as carbon sources in trimethylamine metabolism.

## Serine biosynthesis, glycerate-3P => serine (module M00020, complete in this genome)
1) 3-Phospho-D-glycerate => 3-Phosphonooxypyruvate. 3-Phospho-D-glycerate + NAD+ <=> 3-Phosphonooxypyruvate + NADH + H+ (R01513, EC 1.1.1.95). Catalysed by D-3-phosphoglycerate dehydrogenase / 2-oxoglutarate reductase: CCM_03938, CCM_05096.
2) 3-Phosphonooxypyruvate => O-Phospho-L-serine. O-Phospho-L-serine + 2-Oxoglutarate <=> 3-Phosphonooxypyruvate + L-Glutamate (R04173, EC 2.6.1.52). Catalysed by phosphoserine aminotransferase: CCM_07814.
3) O-Phospho-L-serine => L-Serine. O-Phospho-L-serine + H2O <=> L-Serine + Orthophosphate (R00582, EC 3.1.3.3). Catalysed by phosphoserine phosphatase: CCM_00954.

## Formaldehyde assimilation, xylulose monophosphate pathway (module M00344, partly present)
1) Formaldehyde => Glycerone. Reaction R01440. No gene is listed for this step.
2) Glycerone => Glycerone phosphate. ATP + Glycerone <=> ADP + Glycerone phosphate (R01011, EC 2.7.1.29). Catalysed by triose/dihydroxyacetone kinase / FAD-AMP lyase (cyclizing): CCM_01642, CCM_03212, CCM_08253.
3) Glycerone phosphate <=> D-Fructose 1,6-bisphosphate. D-Fructose 1,6-bisphosphate <=> Glycerone phosphate + D-Glyceraldehyde 3-phosphate (R01068, EC 4.1.2.13). Catalysed by fructose-bisphosphate aldolase, class II: CCM_08255, CCM_06361, CCM_00743.
4) D-Fructose 1,6-bisphosphate => D-Fructose 6-phosphate. D-Fructose 1,6-bisphosphate + H2O <=> D-Fructose 6-phosphate + Orthophosphate (R00762, EC 3.1.3.11). Catalysed by fructose-1,6-bisphosphatase I: CCM_00341.

## Further reactions
Glycine => L-Serine. 5,10-Methylenetetrahydrofolate + Glycine + H2O <=> Tetrahydrofolate + L-Serine (R00945, EC 2.1.2.1). Catalysed by glycine hydroxymethyltransferase: CCM_00764, CCM_01317.
L-Serine => Hydroxypyruvate. L-Serine + Glyoxylate <=> Hydroxypyruvate + Glycine (R00588, EC 2.6.1.45). Catalysed by alanine-glyoxylate transaminase / serine-glyoxylate transaminase / serine-pyruvate transaminase: CCM_00200.
2-Phospho-D-glycerate <=> Phosphoenolpyruvate. 2-Phospho-D-glycerate <=> Phosphoenolpyruvate + H2O (R00658, EC 4.2.1.11). Catalysed by enolase 1/2/3: CCM_06659.
Acetate <=> Acetyl-CoA. ATP + Acetate + CoA <=> AMP + Diphosphate + Acetyl-CoA (R00235, EC 6.2.1.1). Catalysed by acetyl-CoA synthetase: CCM_08870.
D-Fructose 6-phosphate => D-Fructose 1,6-bisphosphate. ATP + D-Fructose 6-phosphate <=> ADP + D-Fructose 1,6-bisphosphate (R00756, EC 2.7.1.11). Catalysed by 6-phosphofructokinase 1: CCM_03725.
L-Serine => 5,10-Methylenetetrahydromethanopterin. L-Serine + 5,6,7,8-Tetrahydromethanopterin <=> 5,10-Methylenetetrahydromethanopterin + Glycine + H2O (R09099, EC 2.1.2.1). Catalysed by glycine hydroxymethyltransferase: CCM_00764, CCM_01317.
2-Phospho-D-glycerate <=> 3-Phospho-D-glycerate (R01518, EC 5.4.2.12). Catalysed by 2,3-bisphosphoglycerate-independent phosphoglycerate mutase: CCM_01016.
Formate => CO2. Formate + NAD+ <=> H+ + CO2 + NADH (R00519, EC 1.17.1.9). Catalysed by formate dehydrogenase: CCM_03045.
S-(Hydroxymethyl)glutathione => S-Formylglutathione. S-(Hydroxymethyl)glutathione + NAD+ <=> S-Formylglutathione + NADH + H+ (R06983, EC 1.1.1.284). Catalysed by S-(hydroxymethyl)glutathione dehydrogenase / alcohol dehydrogenase: CCM_09050.
S-Formylglutathione => Formate. S-Formylglutathione + H2O <=> Formate + Glutathione (R00527, EC 3.1.2.12). Catalysed by S-formylglutathione hydrolase: CCM_01542.
Methanol => Formaldehyde. Methanol + Oxygen <=> Formaldehyde + Hydrogen peroxide (R00608, EC 1.1.3.13). Catalysed by alcohol oxidase: CCM_09512.

## Modules complete in this genome
Serine biosynthesis, glycerate-3P => serine (M00020)
